Receptor: Chrm1
Organism: Rattus norvegicus
Protein name: Muscarinic acetylcholine receptor M1

Ligands in cell-cell communication lists:
- Slurp2: listed by ConnectomeDB2025; inferred from the human pair; PMID 27485575